Pathway: Peroxisome - Mycolicibacterium duvalii
KEGG pathway mdu04146
Organism: Mycolicibacterium duvalii (Prokaryotes > Bacteria > Actinomycetota > Mycolicibacterium)
Genes are placed on KEGG's reference pathway by orthology. The organism may not use every step.
Only part of this genome's gene assignments is listed here.
Class: Cellular Processes > Transport and catabolism

## Genes
- MDUV_13750: isocitrate dehydrogenase, NADP-dependent [K00031; EC 1.1.1.42]
- MDUV_26220: hydroxymethylglutaryl-CoA lyase [K01640; EC 4.1.3.4]
- MDUV_01420: alpha-methylacyl-CoA racemase [K01796; EC 5.1.99.4]
- mcr (MDUV_30360): alpha-methylacyl-CoA racemase [K01796; EC 5.1.99.4]
- MDUV_04150: acyl-CoA synthetase [K01897; EC 6.2.1.3]
- MDUV_08820: long-chain-fatty-acid--CoA ligase [K01897; EC 6.2.1.3]
- MDUV_10140: hypothetical protein [K01897; EC 6.2.1.3]
- fadD4 (MDUV_10390): acyl-CoA synthetase [K01897; EC 6.2.1.3]
- MDUV_19630: o-succinylbenzoate--CoA ligase [K01897; EC 6.2.1.3]
- MDUV_20500: acyl-CoA synthetase [K01897; EC 6.2.1.3]
- MDUV_29340: hypothetical protein [K01897; EC 6.2.1.3]
- MDUV_31620: acyl-CoA synthetase [K01897; EC 6.2.1.3]
- MDUV_31810: AMP-dependent synthetase [K01897; EC 6.2.1.3]
- MDUV_36740: acyl-CoA synthetase [K01897; EC 6.2.1.3]
- MDUV_51210: hypothetical protein [K01897; EC 6.2.1.3]
- nudC (MDUV_27340): NAD+ diphosphatase [K03426; EC 3.6.1.22]
- MDUV_13640: catalase [K03781; EC 1.11.1.6]
- MDUV_47410: catalase [K03781; EC 1.11.1.6]
- sodC (MDUV_38260): superoxide dismutase [Cu-Zn] [K04565; EC 1.15.1.1]
